Secondary metabolism > phenolics > flavonoid biosynthesis > chalcones > chalcone synthase activity
Dioscorea dumetorum, MapMan bin assignment (PLAZA 5.0)

Identifier: 9.2.2.2.1
Parent bin: Secondary metabolism > phenolics > flavonoid biosynthesis > chalcones
Child terms with annotated genes: Secondary metabolism > phenolics > flavonoid biosynthesis > chalcones > chalcone synthase activity > chalcone synthase (CHS) (27)

Secondary metabolism > phenolics > flavonoid biosynthesis > chalcones > chalcone synthase activity > chalcone synthase (CHS) (27):
DDU088G0069, DDU274G0527, DDU512G0041, DDU512G0068, DDU512G0076, DDU512G0117, DDU512G0138, DDU512G0173, DDU512G0195, DDU512G0229, DDU512G0347, DDU512G0358, DDU512G0359, DDU512G0375, DDU556G0078, DDU606G0039, DDU611G0027, DDU615G0030, DDU727G0002, DDU727G0004, DDU727G0005, DDU727G0008, DDU727G0015, DDU727G0016, DDU727G0019,
DDU727G0024, DDU728G0008
